RNA processing > pre-mRNA splicing > U2-type-intron-specific major spliceosome > U2 small nuclear ribonucleoprotein particle (snRNP) > splicing factor 3B complex > component SF3B5
Utricularia gibba, MapMan bin assignment (PLAZA 5.0)

Identifier: 16.2.1.2.4.5
Parent bin: RNA processing > pre-mRNA splicing > U2-type-intron-specific major spliceosome > U2 small nuclear ribonucleoprotein particle (snRNP) > splicing factor 3B complex

Genes assigned to this bin (2):
- unitig_32.g11701
- unitig_748.g7329
